# Vibrio parahaemolyticus R13

Carbohydrate-active enzymes of this genome, by CAZy family (locus or protein name [GenBank protein]).
Taxonomy ID: 670
Lineage: cellular organisms; Bacteria; Pseudomonadati; Pseudomonadota; Gammaproteobacteria; Vibrionales; Vibrionaceae; Vibrio; Vibrio harveyi group
Glycoside Hydrolases (GH) in 51 proteins; GlycosylTransferases (GT) in 31 proteins; Polysaccharide Lyases (PL) in 2 proteins; Carbohydrate Esterases (CE) in 3 proteins; Auxiliary Activitys (AA) in 2 proteins; Carbohydrate-Binding Modules (CBM) in 20 proteins

GH1
  C7Y67_21130 [AWJ80886.1]
GH2
  C7Y67_22025 [AWJ81057.1]
  C7Y67_03445 [AWJ77529.1]
GH3
  C7Y67_13395 [AWJ79317.1]
GH4
  C7Y67_19905 [AWJ80659.1]
  C7Y67_01945 [AWJ77280.1]
GH5
  C7Y67_03485 [AWJ77535.1]
GH9
  C7Y67_03030 [AWJ77455.1]
GH13
  C7Y67_16300 [AWJ79852.1]
  C7Y67_22490 [AWJ81145.1]
  C7Y67_19630 [AWJ80606.1]
  C7Y67_25295 [AWJ81668.1]
  C7Y67_19370 [AWJ81781.1]
  C7Y67_19505 [AWJ80581.1]
  C7Y67_12320 (TreC) [AWJ79123.1]
GH18
  C7Y67_17730 [AWJ80249.1]
GH18+CBM5
  C7Y67_20465 [AWJ80765.1]
GH19+CBM5
  C7Y67_12895 [AWJ79229.1]
GH20
  C7Y67_03020 [AWJ77453.1]
  C7Y67_11990 [AWJ79079.1]
GH23
  C7Y67_21530 [AWJ80964.1]
  C7Y67_02080 [AWJ77286.1]
  C7Y67_13335 [AWJ79305.1]
  C7Y67_13360 [AWJ79310.1]
  C7Y67_12550 [AWJ79169.1]
GH23+CBM50+CBM50+CBM50
  C7Y67_04000 [AWJ77632.1]
GH36
  C7Y67_09965 [AWJ78698.1]
GH63
  C7Y67_20700 [AWJ80811.1]
GH73
  C7Y67_11840 [AWJ79051.1]
GH77
  C7Y67_19520 [AWJ80584.1]
GH92
  C7Y67_21720 [AWJ81000.1]
  C7Y67_21715 [AWJ80999.1]
  C7Y67_21710 [AWJ80998.1]
  C7Y67_21730 [AWJ81002.1]
  C7Y67_21725 [AWJ81001.1]
GH94
  C7Y67_03015 [AWJ77452.1]
GH102
  C7Y67_03625 [AWJ77562.1]
GH103
  C7Y67_11380 [AWJ78961.1]
GHnc
  C7Y67_26235 [AWJ81900.1]
  C7Y67_26440 [AWJ81941.1]
  C7Y67_02655 [AWJ77385.1]
  C7Y67_11250 [AWJ78937.1]
  C7Y67_08030 [AWJ78338.1]
  C7Y67_05210 (MltG) [AWJ77853.1]
  C7Y67_12275 [AWJ79114.1]
GT2
  C7Y67_15225 [AWJ80150.1]
  C7Y67_22210 [AWJ81092.1]
  C7Y67_05355 [AWJ77881.1]
  C7Y67_15075 [AWJ79631.1]
  C7Y67_11305 [AWJ78947.1]
  C7Y67_08400 [AWJ78402.1]
  C7Y67_15230 [AWJ79661.1]
  C7Y67_15090 [AWJ79634.1]
GT4
  C7Y67_18465 [AWJ80382.1]
  C7Y67_18450 [AWJ80380.1]
  C7Y67_08360 [AWJ78395.1]
  C7Y67_08395 [AWJ78401.1]
  C7Y67_08355 [AWJ78394.1]
  C7Y67_15085 [AWJ79633.1]
  C7Y67_08365 [AWJ78396.1]
GT5
  C7Y67_10610 [AWJ78821.1]
GT9
  C7Y67_15220 [AWJ79660.1]
  C7Y67_15160 (WaaF) [AWJ79648.1]
GT19
  C7Y67_03955 [AWJ77624.1]
GT25
  C7Y67_15155 [AWJ79647.1]
GT28
  C7Y67_13870 (MurG) [AWJ79405.1]
GT30
  C7Y67_15165 [AWJ79649.1]
GT35
  C7Y67_19525 [AWJ80585.1]
GT51
  C7Y67_19510 [AWJ80582.1]
  C7Y67_01175 [AWJ77149.1]
  C7Y67_02965 (MrcB) [AWJ77442.1]
GT119
  C7Y67_13875 [AWJ79406.1]
  C7Y67_12270 [AWJ79113.1]
  C7Y67_20260 [AWJ80728.1]
GT121
  C7Y67_15170 [AWJ79650.1]
GTnc
  C7Y67_08380 [AWJ78398.1]
PL9
  C7Y67_20620 [AWJ80795.1]
PL22
  C7Y67_20630 [AWJ80797.1]
CE4+CBM12+CBM12
  C7Y67_01925 [AWJ77276.1]
CE9
  C7Y67_11615 [AWJ79007.1]
CE11
  C7Y67_13845 (LpxC) [AWJ79400.1]
AA10+CBM5
  C7Y67_20650 [AWJ80801.1]
AA10+CBM73
  C7Y67_19395 [AWJ80560.1]
CBM5+CBM73
  C7Y67_07545 [AWJ78245.1]
CBM5+CBM73+GH18
  C7Y67_03785 [AWJ77593.1]
CBM5+GH18+CBM5
  C7Y67_24345 [AWJ81490.1]
CBM34+GH13
  C7Y67_05060 [AWJ77825.1]
CBM41+CBM48+GH13
  C7Y67_19615 [AWJ80603.1]
CBM48+GH13
  C7Y67_19515 [AWJ80583.1]
  C7Y67_19650 (GlgX) [AWJ80610.1]
CBM50
  C7Y67_16595 [AWJ79911.1]
  C7Y67_02460 [AWJ77359.1]
CBM50+CBM50+CBM50
  C7Y67_00830 [AWJ77081.1]
CBM69
  C7Y67_19635 [AWJ80607.1]